Organism: Amborella trichopoda
Source: MapMan bin assignment (PLAZA 5.0)

Genes assigned to this bin (4):
ATR0115G005, ATR0100G014, ATR0626G403, ATR1098G112

MapMan bin: Lipid metabolism > lipid degradation > phospholipase activities > phospholipase A2 activities > phospholipase A2 (pPLA2-III)
Identifier: 5.7.2.2.4
Parent bin: Lipid metabolism > lipid degradation > phospholipase activities > phospholipase A2 activities
